Organism: Eucalyptus grandis
Source: MapMan bin assignment (PLAZA 5.0)

Genes assigned to this bin (1):
- Eucgr.B02560

MapMan bin: RNA biosynthesis > organelle machinery > RNA polymerase activities > plastid-encoded RNA polymerase (PEP) complex > regulatory co-factor components > component PRIN2
Identifier: 15.6.1.2.3.9
Parent bin: RNA biosynthesis > organelle machinery > RNA polymerase activities > plastid-encoded RNA polymerase (PEP) complex > regulatory co-factor components
